Organism: Komagataeibacter europaeus. Proteins placed by automatic annotation (unreviewed entries).

Member: triose-phosphate isomerase (EC 5.3.1.1). Genes: tpiA2 (KOEU_25840, A0A0M0EF24), tpiA1 (KOEU_24440, A0A0M0EFS3)
  D-glyceraldehyde 3-phosphate = dihydroxyacetone phosphate [RHEA:18585]

Pathway: gluconeogenesis (carbohydrate biosynthesis) in Komagataeibacter europaeus.
